Secondary metabolism > phenolics > flavonoid biosynthesis > anthocyanidins
Ceratophyllum demersum, MapMan bin assignment (PLAZA 5.0)

Identifier: 9.2.2.10
Parent bin: Secondary metabolism > phenolics > flavonoid biosynthesis
Child terms with annotated genes: Secondary metabolism > phenolics > flavonoid biosynthesis > anthocyanidins > anthocyanidin synthase (2); Secondary metabolism > phenolics > flavonoid biosynthesis > anthocyanidins > anthocyanidin reductase (1); Secondary metabolism > phenolics > flavonoid biosynthesis > anthocyanidins > leucoanthocyanidin reductase (2)

Secondary metabolism > phenolics > flavonoid biosynthesis > anthocyanidins > anthocyanidin synthase (2):
CDE09G0840, CDE07G0050

Secondary metabolism > phenolics > flavonoid biosynthesis > anthocyanidins > anthocyanidin reductase (1):
CDE02G4203

Secondary metabolism > phenolics > flavonoid biosynthesis > anthocyanidins > leucoanthocyanidin reductase (2):
CDE05G0446 CDE05G2344
